Organism: Martelella endophytica. Proteins placed by automatic annotation (unreviewed entries).

Sub-pathway: XMP from IMP
Step 1 of 1: IMP dehydrogenase (EC 1.1.1.205). Genes: guaB (TM49_02205, A0A0D5LKR8)
  IMP + NAD(+) + H2O = XMP + NADH + H(+) [RHEA:11708]

Pathway: XMP biosynthesis via de novo pathway (purine metabolism) in Martelella endophytica.
